Organism: Elaeis guineensis
Source: MapMan bin assignment (PLAZA 5.0)

Genes assigned to this bin (2):
- p5.00_sc00133_p0059
- p5.00_sc00036_p0107

MapMan bin: Protein homeostasis > ubiquitin-proteasome system > N-degron pathways > Pro/N-degron pathway > GID ubiquitination complex > component GID8
Identifier: 19.2.1.3.1.8
Parent bin: Protein homeostasis > ubiquitin-proteasome system > N-degron pathways > Pro/N-degron pathway > GID ubiquitination complex
